# Sulfoquinovose metabolism - Alicyclobacillus dauci
KEGG pathway adau00566
Organism: Alicyclobacillus dauci (Prokaryotes > Bacteria > Bacilli > Alicyclobacillus)
The steps and any description are KEGG's general ones. This genome's genes are matched to them by orthology.

Sulfoquinovosyldiacylglycerol (SQDG) biosynthesis, glucose-1P => SQDG (module M01048, partly present)
Step 1: D-Glucose 1-phosphate => UDP-glucose. Reaction R00289. No gene is listed for this step.
Step 2: UDP-glucose => UDP-6-sulfoquinovose. UDP-glucose + Sulfite <=> UDP-6-sulfoquinovose + H2O (R05775, EC 3.13.1.1). Catalysed by UDP-sulfoquinovose synthase: NZD86_14430.
Step 3: UDP-6-sulfoquinovose + 1,2-Diacyl-sn-glycerol => Sulfoquinovosyldiacylglycerol. UDP-6-sulfoquinovose + 1,2-Diacyl-sn-glycerol <=> Sulfoquinovosyldiacylglycerol + UDP (R06867). Catalysed by sulfoquinovosyltransferase: NZD86_14425.

Further reactions
6-Sulfo-beta-D-quinovose <=> 6-Deoxy-6-sulfo-D-fructose (R10765, EC 5.3.1.31). Catalysed by sulfoquinovose isomerase: NZD86_07840.
Links (S)-3-Sulfolactate and 3-Sulfopyruvate. (S)-3-Sulfolactate + NAD+ <=> 3-Sulfopyruvate + NADH + H+ (R05693, EC 1.1.1.310). Catalysed by (S)-sulfolactate dehydrogenase: NZD86_03685.
(2R)-3-Sulfolactate <=> 3-Sulfopyruvate. (2R)-3-Sulfolactate + NAD+ <=> 3-Sulfopyruvate + NADH + H+ (R07136, EC 1.1.1.37). Catalysed by malate dehydrogenase: mdh (NZD86_05505), NZD86_08385.
Links (2R)-3-Sulfolactate and Pyruvate. (2R)-3-Sulfolactate <=> Pyruvate + HSO3- (R07633, EC 4.4.1.24). Catalysed by (2R)-sulfolactate sulfo-lyase subunit alpha: NZD86_03690; (2R)-sulfolactate sulfo-lyase subunit beta: NZD86_03695.
